Lipoprotein biosynthesis (signal peptide cleavage) in Nocardioides euryhalodurans

Class: Protein modification. Proteins placed by automatic annotation (unreviewed entries).

Other members. Genes: lspA (EXE57_00180, A0A4P7GG91)
